AGORA2 Bifidobacterium pseudocatenulatum ERR1022356: Thiamine metabolism
Organism: Bifidobacterium pseudocatenulatum ERR1022356
10 reactions and 9 genes.

- 5-amino-1-(5-phospho-D-ribosyl)imidazole + H2O → 4-Amino-5-hydroxymethyl-2-methylpyrimidine + glycolaldehyde + 0.5 O2 + phosphate in the cytosol. 4-amino-5-hydroxymethyl-2-methylpyrimidine synthetase, encoded by ERR1022356.contigs.RAST.CDS.1104. MetaNetX MNXR80464.
- 4-Amino-5-hydroxymethyl-2-methylpyrimidine + ATP → 4-Amino-2-methyl-5-phosphomethylpyrimidine + ADP + H+ in the cytosol. hydroxymethylpyrimidine kinase (ATP) (EC 2.7.1.49), encoded by ERR1022356.contigs.RAST.CDS.686. MetaNetX MNXR2985.
- 4-Amino-2-methyl-5-phosphomethylpyrimidine + ATP → 2-Methyl-4-amino-5-hydroxymethylpyrimidine diphosphate + ADP in the cytosol. phosphomethylpyrimidine kinase (EC 2.7.4.7), encoded by ERR1022356.contigs.RAST.CDS.686. MetaNetX MNXR69768.
- 2-Methyl-4-amino-5-hydroxymethylpyrimidine diphosphate + 4-Methyl-5-(2-phosphoethyl)-thiazole + H+ → Diphosphate + Thiamin monophosphate in the cytosol. thiamine-phosphate diphosphorylase (EC 2.5.1.3), encoded by ERR1022356.contigs.RAST.CDS.687. MetaNetX MNXR55960.
- ATP + Thiamin monophosphate → ADP + Thiamine diphosphate in the cytosol. thiamine-phosphate kinase (EC 2.7.4.16), no gene assigned.
- 5-amino-1-(5-phospho-D-ribosyl)imidazole + H2O + NAD+ → 4-Amino-2-methyl-5-phosphomethylpyrimidine + 2 Formate + 3 H+ + NADH in the cytosol. 4-amino-2-methyl-5-phosphomethylpyrimidine synthetase, no gene assigned. MetaNetX MNXR68362.
- ATP + L-cysteine + 1-deoxy-D-xylulose 5-phosphate + L-tyrosine → 4-Hydroxy-benzyl alcohol + 4-Methyl-5-(2-phosphoethyl)-thiazole + L-alanine + AMP + CO2 + H2O + H+ + Diphosphate in the cytosol. thiazole phosphate synthesis, encoded by unknown gene and ERR1022356.contigs.RAST.CDS.2051 and ERR1022356.contigs.RAST.CDS.2052 and unknown gene and ERR1022356.contigs.RAST.CDS.2050 and unknown gene. MetaNetX MNXR69971.
- ATP + Thiamin → AMP + H+ + Thiamine diphosphate in the cytosol. Thiamin Pyrophosphokinase (Ec 2.7.6.2), encoded by ERR1022356.contigs.RAST.CDS.766. KEGG R00619; MetaNetX MNXR104886.
- H2O + Thiamin → 4-Amino-5-hydroxymethyl-2-methylpyrimidine + 4-Methyl-5-(2-hydroxyethyl)-thiazole + H+ in the cytosol. thiaminase (EC 3.5.99.2), encoded by ERR1022356.contigs.RAST.CDS.211. MetaNetX MNXR5106.
- 4-Methyl-5-(2-hydroxyethyl)-thiazole + ATP → 4-Methyl-5-(2-phosphoethyl)-thiazole + ADP + H+ in the cytosol. hydroxyethylthiazole kinase (EC 2.7.1.50), encoded by ERR1022356.contigs.RAST.CDS.688. MetaNetX MNXR2946.

Genes: ERR1022356.contigs.RAST.CDS.1104, ERR1022356.contigs.RAST.CDS.688, ERR1022356.contigs.RAST.CDS.686, ERR1022356.contigs.RAST.CDS.2051, ERR1022356.contigs.RAST.CDS.2052, ERR1022356.contigs.RAST.CDS.2050, ERR1022356.contigs.RAST.CDS.766, ERR1022356.contigs.RAST.CDS.211, ERR1022356.contigs.RAST.CDS.687